L-phenylalanine degradation in Ailuropoda melanoleuca

Class: Amino-acid degradation. Proteins placed by automatic annotation (unreviewed entries).

Sub-pathway: acetoacetate and fumarate from L-phenylalanine
Step 1 of 6: phenylalanine 4-monooxygenase (EC 1.14.16.1). Genes: PAH (G1LIM6)
  (6R)-L-erythro-5,6,7,8-tetrahydrobiopterin + L-phenylalanine + O2 = (4aS,6R)-4a-hydroxy-L-erythro-5,6,7,8-tetrahydrobiopterin + L-tyrosine [RHEA:20273]
Step 2 of 6: tyrosine transaminase (EC 2.6.1.5); aromatic-amino-acid transaminase (EC 2.6.1.57). Genes: TAT (D2HFW4)
  L-tyrosine + 2-oxoglutarate = 3-(4-hydroxyphenyl)pyruvate + L-glutamate [RHEA:15093]
Step 4 of 6: homogentisate 1,2-dioxygenase (EC 1.13.11.5). Genes: HGD (G1LDT2)
  homogentisate + O2 = 4-maleylacetoacetate + H(+) [RHEA:15449]
Step 5 of 6: maleylacetoacetate isomerase (EC 5.2.1.2). Genes: GSTZ1 (A0A7N5P748)
  4-maleylacetoacetate = 4-fumarylacetoacetate [RHEA:14817]
Step 5 of 6: maleylacetoacetate isomerase (EC 5.2.1.2); glutathione transferase (EC 2.5.1.18). Genes: GSTZ1 (G1LAV2)
  4-maleylacetoacetate = 4-fumarylacetoacetate [RHEA:14817]
  RX + glutathione = an S-substituted glutathione + a halide anion + H(+) [RHEA:16437]
Step 6 of 6: fumarylacetoacetase (EC 3.7.1.2). Genes: FAH (A0A7N5KDU0)
  4-fumarylacetoacetate + H2O = acetoacetate + fumarate + H(+) [RHEA:10244]
